# Protein modification > cysteine disulfide formation > chloroplast > thiol-disulfide oxidoreductase (LTO1)

Organism: Pisum sativum
Source: MapMan bin assignment (PLAZA 5.0)

Genes assigned to this bin (1):
- Psat2g151360

Identifier: 18.12.2.1
Parent bin: Protein modification > cysteine disulfide formation > chloroplast
